Regulon: Sevir.5G139900 targets
Species: Setaria viridis
Database: PlantRegMap
Method: promoter motif matches that lie in conserved elements or pass the FunTFBS conservation filter

Targets with a functional binding site (FunTFBS) (25):
Sevir.3G018300, Sevir.3G391600, Sevir.1G246200, Sevir.5G226500, Sevir.1G091100, Sevir.7G269700, Sevir.5G108300, Sevir.4G277000, Sevir.5G268700, Sevir.9G247700, Sevir.7G274300, Sevir.3G324700, Sevir.2G267800, Sevir.6G001600, Sevir.3G270200, Sevir.4G273100, Sevir.3G243800, Sevir.3G214400, Sevir.2G182900, Sevir.9G283100, Sevir.3G018200, Sevir.1G167500, Sevir.4G022500, Sevir.9G283000, Sevir.9G020200

Targets with a motif in a conserved element (56):
Sevir.1G202300, Sevir.1G307600, Sevir.1G359200, Sevir.1G381000, Sevir.2G102400, Sevir.2G202100, Sevir.2G269100, Sevir.2G373400, Sevir.2G377500, Sevir.2G391300, Sevir.2G421500, Sevir.2G448900, Sevir.3G001900, Sevir.3G005400, Sevir.3G149100, Sevir.3G178000, Sevir.3G183700, Sevir.3G202300, Sevir.3G341900, Sevir.3G342100, Sevir.3G358800, Sevir.4G097300, Sevir.4G235000, Sevir.4G261000, Sevir.4G297600,
Sevir.5G006900, Sevir.5G282200, Sevir.5G463300, Sevir.6G024300, Sevir.6G099600, Sevir.6G120000, Sevir.6G193700, Sevir.6G200900, Sevir.6G241600, Sevir.6G242700, Sevir.7G139200, Sevir.7G172200, Sevir.7G294100, Sevir.7G304200, Sevir.8G081000, Sevir.8G121200, Sevir.9G005700, Sevir.9G013600, Sevir.9G086900, Sevir.9G099200, Sevir.9G154400, Sevir.9G179500, Sevir.9G179600, Sevir.9G219100, Sevir.9G221800,
Sevir.9G394200, Sevir.9G402900, Sevir.9G438300, Sevir.9G506100, Sevir.9G506200, Sevir.9G567000
